L-methionine biosynthesis via de novo pathway in Enterocloster clostridioformis

Class: Amino-acid biosynthesis. Proteins placed by automatic annotation (unreviewed entries).

Sub-pathway: L-homoserine from L-aspartate
Step 1 of 3: aspartate kinase (EC 2.7.2.4). Genes: lysC (NCTC11224_01085, A0A174K0D0), thrA (NCTC11224_04207, A0A174RG49)
  L-aspartate + ATP = 4-phospho-L-aspartate + ADP [RHEA:23776]
Step 3 of 3: homoserine dehydrogenase (EC 1.1.1.3). Genes: hom (NCTC11224_02889, A0A174I161)
  L-homoserine + NADP(+) = L-aspartate 4-semialdehyde + NADPH + H(+) [RHEA:15761]

Sub-pathway: L-methionine from L-homocysteine (MetH route)
Step 1 of 1: methionine synthase (EC 2.1.1.13). Genes: metH (NCTC11224_01416, A0A2X2W8V8)
  (6S)-5-methyl-5,6,7,8-tetrahydrofolate + L-homocysteine = (6S)-5,6,7,8-tetrahydrofolate + L-methionine [RHEA:11172]

Sub-pathway: O-acetyl-L-homoserine from L-homoserine
Step 1 of 1: homoserine O-acetyltransferase (EC 2.3.1.31). Genes: metA (NCTC11224_01525, A0A174T533)
  L-homoserine + acetyl-CoA = O-acetyl-L-homoserine + CoA [RHEA:13701]
